Organism: Acidaminococcus intestini RyC-MR95, genome GCF_000230275.1 (Negativicutes); 8 of 10 orthologous groups of one pathway present.

- PyrB, Asparta (COG0540; Hte carbamoyltransferase, catalytic subunit): ACIN_RS04860 (WP_009015701.1, 318 aa)
- AllB, Dihydroorotase (COG0044; EC 3.5.2.3): ACIN_RS04865 (WP_009015700.1, 430 aa)
- PyrD, Dihydroorotate dehydrogenase (COG0167; EC 1.3.5.2): ACIN_RS04885 (WP_009015696.1, 308 aa)
- PyrE, Orotate phosphoribosyltransferase (COG0461; EC 2.4.2.10): ACIN_RS04895 (WP_039899656.1, 190 aa)
- PyrF, Orotidine-5'-phosphate decarboxylase (COG0284; EC 4.1.1.23): ACIN_RS04890 (WP_009015695.1, 242 aa)
- Adk, Adenylate kinase (COG0563; EC 2.7.4.3): ACIN_RS11245 (WP_009015368.1, 215 aa)
- PyrH, Uridylate kinase (COG0528; EC 2.7.4.22): ACIN_RS07780 (WP_009015753.1, 241 aa)
- PyrG, CTP synthase (UTP-ammonia lyase) (COG0504; EC 6.3.4.2): ACIN_RS03700 (WP_009016055.1, 539 aa)
Not found in this genome: PyrC (COG0418), Ndk (COG0105)

Pathway or system: Pyrimidine biosynthesis.
